MapMan bin: RNA biosynthesis > RNA polymerase II-dependent transcription > transcription co-activation > MEDIATOR complex > head module
Species: Digitaria exilis
Database: MapMan bin assignment (PLAZA 5.0)
Identifier: 15.3.4.4.1
Parent bin: RNA biosynthesis > RNA polymerase II-dependent transcription > transcription co-activation > MEDIATOR complex
Child terms with annotated genes: RNA biosynthesis > RNA polymerase II-dependent transcription > transcription co-activation > MEDIATOR complex > head module > component MED6 (2); RNA biosynthesis > RNA polymerase II-dependent transcription > transcription co-activation > MEDIATOR complex > head module > component MED30 (2); RNA biosynthesis > RNA polymerase II-dependent transcription > transcription co-activation > MEDIATOR complex > head module > component MED8 (2); RNA biosynthesis > RNA polymerase II-dependent transcription > transcription co-activation > MEDIATOR complex > head module > component MED11 (4); RNA biosynthesis > RNA polymerase II-dependent transcription > transcription co-activation > MEDIATOR complex > head module > component MED17 (2); RNA biosynthesis > RNA polymerase II-dependent transcription > transcription co-activation > MEDIATOR complex > head module > component MED18 (2); RNA biosynthesis > RNA polymerase II-dependent transcription > transcription co-activation > MEDIATOR complex > head module > component MED19 (6); RNA biosynthesis > RNA polymerase II-dependent transcription > transcription co-activation > MEDIATOR complex > head module > component MED20 (2); RNA biosynthesis > RNA polymerase II-dependent transcription > transcription co-activation > MEDIATOR complex > head module > component MED22 (2); RNA biosynthesis > RNA polymerase II-dependent transcription > transcription co-activation > MEDIATOR complex > head module > component MED28 (2)

RNA biosynthesis > RNA polymerase II-dependent transcription > transcription co-activation > MEDIATOR complex > head module > component MED6 (2):
Dexi4A01G0008210 Dexi4B01G0008560

RNA biosynthesis > RNA polymerase II-dependent transcription > transcription co-activation > MEDIATOR complex > head module > component MED30 (2):
Dexi7B01G0005470, Dexi7A01G0004580

RNA biosynthesis > RNA polymerase II-dependent transcription > transcription co-activation > MEDIATOR complex > head module > component MED8 (2):
Dexi2A01G0025960, Dexi2B01G0024570

RNA biosynthesis > RNA polymerase II-dependent transcription > transcription co-activation > MEDIATOR complex > head module > component MED11 (4):
Dexi9B01G0026260, DexiUA01G0003320, Dexi1B01G0006870, Dexi9A01G0027220

RNA biosynthesis > RNA polymerase II-dependent transcription > transcription co-activation > MEDIATOR complex > head module > component MED17 (2):
- Dexi5A01G0009990
- Dexi5B01G0010310

RNA biosynthesis > RNA polymerase II-dependent transcription > transcription co-activation > MEDIATOR complex > head module > component MED18 (2):
Dexi1A01G0007560 Dexi1B01G0007390

RNA biosynthesis > RNA polymerase II-dependent transcription > transcription co-activation > MEDIATOR complex > head module > component MED19 (6):
Dexi3A01G0035390, Dexi3B01G0037290, Dexi9A01G0015430, Dexi9A01G0027310, Dexi9B01G0013070, Dexi9B01G0026340

RNA biosynthesis > RNA polymerase II-dependent transcription > transcription co-activation > MEDIATOR complex > head module > component MED20 (2):
Dexi2B01G0017730, MED20

RNA biosynthesis > RNA polymerase II-dependent transcription > transcription co-activation > MEDIATOR complex > head module > component MED22 (2):
- Dexi5A01G0007860
- Dexi5B01G0008360

RNA biosynthesis > RNA polymerase II-dependent transcription > transcription co-activation > MEDIATOR complex > head module > component MED28 (2):
- Dexi3B01G0012110
- Dexi3A01G0011970
